# Glycerophospholipid metabolism - Nocardioides panacis
KEGG pathway nps00564
Organism: Nocardioides panacis (Prokaryotes > Bacteria > Actinomycetota > Nocardioides)
The steps and any description are KEGG's general ones. This genome's genes are matched to them by orthology.
Class: Metabolism > Lipid metabolism

Reactions:
- Phosphatidate => CDP-diacylglycerol. CTP + Phosphatidate <=> Diphosphate + CDP-diacylglycerol (R01799, EC 2.7.7.41). Catalysed by phosphatidate cytidylyltransferase: KRR39_04530.
- 1,2-Diacyl-sn-glycerol => Phosphatidate. ATP + 1,2-Diacyl-sn-glycerol <=> ADP + Phosphatidate (R02240, EC 2.7.1.107). Catalysed by diacylglycerol kinase (ATP): KRR39_08615.
- sn-Glycero-3-phosphocholine => sn-Glycerol 3-phosphate + Choline. sn-Glycero-3-phosphocholine + H2O <=> Choline + sn-Glycerol 3-phosphate (R01030, EC 3.1.4.46). Catalysed by glycerophosphoryl diester phosphodiesterase: KRR39_05620, KRR39_08690, KRR39_19590.
- sn-Glycerol 3-phosphate <=> Glycerone phosphate. sn-Glycerol 3-phosphate + NAD+ <=> Glycerone phosphate + NADH + H+ (R00842, EC 1.1.1.94). Catalysed by glycerol-3-phosphate dehydrogenase (NAD(P)+): KRR39_04255.
- 1-Acyl-sn-glycerol 3-phosphate => Phosphatidate. Phosphatidate + CoA <=> 1-Acyl-sn-glycerol 3-phosphate + Acyl-CoA (R02241, EC 2.3.1.51). Catalysed by 1-acyl-sn-glycerol-3-phosphate acyltransferase: KRR39_12055, KRR39_13920.
- sn-Glycerol 3-phosphate <=> Glycerone phosphate. sn-Glycerol 3-phosphate + NADP+ <=> Glycerone phosphate + NADPH + H+ (R00844, EC 1.1.1.94). Catalysed by glycerol-3-phosphate dehydrogenase (NAD(P)+): KRR39_04255.
- sn-Glycerol 3-phosphate <=> Glycerone phosphate. sn-Glycerol 3-phosphate + FAD <=> Glycerone phosphate + FADH2 (R00848, EC 1.1.5.3). Catalysed by glycerol-3-phosphate dehydrogenase: KRR39_15365, KRR39_20645.
- sn-Glycerol 3-phosphate => CDP-glycerol. CTP + sn-Glycerol 3-phosphate <=> Diphosphate + CDP-glycerol (R00856, EC 2.7.7.39). Catalysed by glycerol-3-phosphate cytidylyltransferase: KRR39_00410, KRR39_03295, KRR39_05815.
- sn-Glycero-3-phosphoethanolamine => Ethanolamine + sn-Glycerol 3-phosphate. sn-Glycero-3-phosphoethanolamine + H2O <=> Ethanolamine + sn-Glycerol 3-phosphate (R01470, EC 3.1.4.46). Catalysed by glycerophosphoryl diester phosphodiesterase: KRR39_05620, KRR39_08690, KRR39_19590.
- CDP-diacylglycerol => Phosphatidylglycerophosphate. CDP-diacylglycerol + sn-Glycerol 3-phosphate <=> CMP + Phosphatidylglycerophosphate (R01801, EC 2.7.8.5). Catalysed by CDP-diacylglycerol---glycerol-3-phosphate 3-phosphatidyltransferase: pgsA (KRR39_05030), KRR39_13405.
- CDP-diacylglycerol + Phosphatidylglycerol => Cardiolipin. Phosphatidylglycerol + CDP-diacylglycerol <=> Cardiolipin + CMP (R02030, EC 2.7.8.41). Catalysed by cardiolipin synthase (CMP-forming): KRR39_08965.
- Phosphatidylglycerol => Cardiolipin. 2 Phosphatidylglycerol <=> Cardiolipin + Glycerol (R07390, EC 2.7.8.-). Catalysed by cardiolipin synthase A/B: KRR39_07125.
